Heparan sulfate biosynthesis in Carlito syrichta

Class: Glycan metabolism. Proteins placed by automatic annotation (unreviewed entries).

Member: [heparan sulfate]-glucosamine N-sulfotransferase (EC 2.8.2.8). Genes: NDST1 (A0A1U7U9J9)
  alpha-D-glucosaminyl-[heparan sulfate](n) + 3'-phosphoadenylyl sulfate = N-sulfo-alpha-D-glucosaminyl-[heparan sulfate](n) + adenosine 3',5'-bisphosphate + 2 H(+) [RHEA:21980]
Member: protein xylosyltransferase (EC 2.4.2.26). Genes: XYLT2 (A0A3Q0DLY0), XYLT1 (A0A3Q0DWS7)
  L-seryl-[protein] + UDP-alpha-D-xylose = 3-O-(beta-D-xylosyl)-L-seryl-[protein] + UDP + H(+) [RHEA:50192]
Other members. Genes: LOC103254993 (A0A1U7STG9), NDST2 (A0A1U7UEM5)
